Organism: Glycine max
Source: MapMan bin assignment (MapMan store resource 533)

Genes assigned to this bin (31):
glyma.13g335500, glyma.02g182300, LOC100803779, LOC102663550, glyma.02g248800, glyma.15g036500, LOC100799997, LOC100820224, LOC102664626, glyma.19g141300, glyma.07g133800, glyma.03g138300, LOC100802380, LOC102665011, LOC100527492, LOC100801316, LOC100785545, glyma.13g102100, glyma.14g067700, LOC100787501, glyma.15g168400, glyma.11g191500, LOC100804534, glyma.12g082800, LOC100806243,
glyma.15g038800, LOC100793468, LOC100785771, glyma.18g177800, glyma.17g057000, LOC100790537

MapMan bin: Cell division > cell cycle organisation > cell cycle control > CYCLIN-dependent protein kinase inhibitor activities > inhibitor (SIM)
Identifier: 13.2.1.3.2
Parent bin: Cell division > cell cycle organisation > cell cycle control > CYCLIN-dependent protein kinase inhibitor activities
